L-isoleucine biosynthesis in Conexivisphaera calida

Class: Amino-acid biosynthesis. Proteins placed by automatic annotation (unreviewed entries).

Sub-pathway: L-isoleucine from 2-oxobutanoate
Step 1 of 4: acetolactate synthase (EC 2.2.1.6). Genes: NAS2_0126 (A0A4P2VCL7), NAS2_0127 (A0A4P2VDQ2)
  2 pyruvate + H(+) = (2S)-2-acetolactate + CO2 [RHEA:25249]
Step 2 of 4: ketol-acid reductoisomerase (NADP(+)) (EC 1.1.1.86); ketol-acid reductoisomerase [NAD(P)(+)] (EC 1.1.1.383); ketol-acid reductoisomerase (NAD(+)) (EC 1.1.1.382). Genes: ilvC (NAS2_0128, A0A4P2VAM6)
  (2R)-2,3-dihydroxy-3-methylbutanoate + NADP(+) = (2S)-2-acetolactate + NADPH + H(+) [RHEA:22068]
  (2R,3R)-2,3-dihydroxy-3-methylpentanoate + NADP(+) = (S)-2-ethyl-2-hydroxy-3-oxobutanoate + NADPH + H(+) [RHEA:13493]
  (2R)-2,3-dihydroxy-3-methylbutanoate + NAD(+) = (2S)-2-acetolactate + NADH + H(+) [RHEA:30627]
Step 3 of 4: dihydroxy-acid dehydratase (EC 4.2.1.9). Genes: ilvD (NAS2_0125, A0A4P2VBR0)
  (2R)-2,3-dihydroxy-3-methylbutanoate = 3-methyl-2-oxobutanoate + H2O [RHEA:24809]
  (2R,3R)-2,3-dihydroxy-3-methylpentanoate = (S)-3-methyl-2-oxopentanoate + H2O [RHEA:27694]
Step 4 of 4: branched-chain-amino-acid transaminase (EC 2.6.1.42). Genes: ilvE (NAS2_1438, A0A4P2VPL6)
  L-leucine + 2-oxoglutarate = 4-methyl-2-oxopentanoate + L-glutamate [RHEA:18321]
  L-valine + 2-oxoglutarate = 3-methyl-2-oxobutanoate + L-glutamate [RHEA:24813]
  L-isoleucine + 2-oxoglutarate = (S)-3-methyl-2-oxopentanoate + L-glutamate [RHEA:24801]

Not placed at a step:
Other members. Genes: NAS2_0124 (A0A4V0P1F4)
